Pathway: Porphyrin metabolism - Novosphingobium capsulatum
KEGG pathway ncp00860
Organism: Novosphingobium capsulatum (Prokaryotes > Bacteria > Alphaproteobacteria > Novosphingobium)
Projected from a reference pathway through KEGG orthologs, so not all of it need apply to this organism.
Only part of this genome's gene assignments is listed here.
Class: Metabolism > Metabolism of cofactors and vitamins

## Cobalamin biosynthesis, cobyrinate a,c-diamide => cobalamin (module M00122, complete in this genome)
1. Cob(II)yrinate a,c diamide => Adenosyl cobyrinate a,c diamide. 2 ATP + 2 Cob(II)yrinate a,c diamide + [Reduced NADPH---hemoprotein reductase] <=> 2 Triphosphate + 2 Adenosyl cobyrinate a,c diamide + [Oxidized NADPH---hemoprotein reductase] (R12184, EC 2.5.1.17). Catalysed by cob(I)alamin adenosyltransferase: cobO (U0041_15530).
2. Adenosyl cobyrinate a,c diamide => Adenosyl cobyrinate hexaamide. Reaction R05225.
3. Adenosyl cobyrinate hexaamide => Adenosyl cobinamide. ATP + Adenosyl cobyrinate hexaamide + (R)-1-Aminopropan-2-ol <=> ADP + Orthophosphate + Adenosyl cobinamide (R07302, EC 6.3.1.10). Catalysed by adenosylcobinamide-phosphate synthase: cbiB (U0041_15500).
4. Adenosyl cobinamide => Adenosyl cobinamide phosphate. Adenosyl cobinamide + ATP <=> Adenosyl cobinamide phosphate + ADP (R05221, EC 2.7.1.156). Catalysed by adenosylcobinamide kinase / adenosylcobinamide-phosphate guanylyltransferase: cobU (U0041_15490). Alternatively: Adenosyl cobinamide + GTP <=> Adenosyl cobinamide phosphate + GDP (R06558, EC 2.7.1.156). Catalysed by adenosylcobinamide kinase / adenosylcobinamide-phosphate guanylyltransferase: cobU.
  Alternative to steps 3-4: Adenosyl cobyrinate hexaamide => Adenosyl cobinamide phosphate. Adenosyl cobyrinate hexaamide + D-1-Aminopropan-2-ol O-phosphate + ATP <=> Adenosyl cobinamide phosphate + ADP + Orthophosphate (R06529, EC 6.3.1.10). Catalysed by adenosylcobinamide-phosphate synthase: cbiB.
5. Adenosyl cobinamide phosphate => Adenosine-GDP-cobinamide. Adenosyl cobinamide phosphate + GTP <=> Adenosine-GDP-cobinamide + Diphosphate (R05222, EC 2.7.7.62). Catalysed by adenosylcobinamide kinase / adenosylcobinamide-phosphate guanylyltransferase: cobU.
6. New starting compound: Dimethylbenzimidazole => N1-(5-Phospho-alpha-D-ribosyl)-5,6-dimethylbenzimidazole. Nicotinate D-ribonucleotide + Dimethylbenzimidazole <=> Nicotinate + N1-(5-Phospho-alpha-D-ribosyl)-5,6-dimethylbenzimidazole + H+ (R04148, EC 2.4.2.21). Catalysed by nicotinate-nucleotide--dimethylbenzimidazole phosphoribosyltransferase: cobT (U0041_15520).
7. N1-(5-Phospho-alpha-D-ribosyl)-5,6-dimethylbenzimidazole => alpha-Ribazole. N1-(5-Phospho-alpha-D-ribosyl)-5,6-dimethylbenzimidazole + H2O <=> alpha-Ribazole + Orthophosphate (R04594, EC 3.1.3.73). Catalysed by alpha-ribazole phosphatase: U0041_15515.
8. Adenosine-GDP-cobinamide + alpha-Ribazole => Cobamide coenzyme. Reaction R05223.

## Heme biosynthesis, plants and bacteria, glutamate => heme (module M00121, partly present)
1. L-Glutamate => L-Glutamyl-tRNA(Glu). tRNA(Glu) + L-Glutamate + ATP <=> L-Glutamyl-tRNA(Glu) + Diphosphate + AMP (R05578, EC 6.1.1.17). Catalysed by glutamyl-tRNA synthetase: gltX (U0041_02955), gltX (U0041_13505).
2. L-Glutamyl-tRNA(Glu) => (S)-4-Amino-5-oxopentanoate. Reaction R04109.
3. (S)-4-Amino-5-oxopentanoate => 5-Aminolevulinate. Reaction R02272.
4. 5-Aminolevulinate => Porphobilinogen. 2 5-Aminolevulinate <=> Porphobilinogen + 2 H2O (R00036, EC 4.2.1.24). Catalysed by porphobilinogen synthase: hemB (U0041_02090).
5. Porphobilinogen => Hydroxymethylbilane. 4 Porphobilinogen + H2O <=> Hydroxymethylbilane + 4 Ammonia (R00084, EC 2.5.1.61). Catalysed by hydroxymethylbilane synthase: hemC (U0041_05825).
6. Hydroxymethylbilane => Uroporphyrinogen III. Reaction R03165.
7. Uroporphyrinogen III => Coproporphyrinogen III. Uroporphyrinogen III <=> Coproporphyrinogen III + 4 CO2 (R03197, EC 4.1.1.37). Catalysed by uroporphyrinogen decarboxylase: hemE (U0041_02255).
8. Coproporphyrinogen III => Protoporphyrinogen IX. Coproporphyrinogen III + Oxygen <=> Protoporphyrinogen IX + 2 CO2 + 2 H2O (R03220, EC 1.3.3.3). Catalysed by coproporphyrinogen III oxidase: hemF (U0041_08670). Alternatively: Coproporphyrinogen III + 2 S-Adenosyl-L-methionine <=> Protoporphyrinogen IX + 2 CO2 + 2 L-Methionine + 2 5'-Deoxyadenosine (R06895, EC 1.3.98.3). Catalysed by oxygen-independent coproporphyrinogen III oxidase: hemN (U0041_08615).
9. Protoporphyrinogen IX => Protoporphyrin. Reaction R03222 or R09489 or R12605.
10. Protoporphyrin => Heme. Protoporphyrin + Fe2+ <=> Heme + 2 H+ (R00310, EC 4.98.1.1). Catalysed by protoporphyrin/coproporphyrin ferrochelatase: hemH (U0041_03400).

## Cobalamin biosynthesis, aerobic, uroporphyrinogen III => precorrin 2 => cobyrinate a,c-diamide (module M00925, partly present)
1. Uroporphyrinogen III => Precorrin 2. 2 S-Adenosyl-L-methionine + Uroporphyrinogen III <=> 2 S-Adenosyl-L-homocysteine + Precorrin 2 (R03194, EC 2.1.1.107). Catalysed by uroporphyrin-III C-methyltransferase: cobA (U0041_07645), cobA (U0041_10385).
2. Precorrin 2 => Precorrin 3A. S-Adenosyl-L-methionine + Precorrin 2 <=> S-Adenosyl-L-homocysteine + Precorrin 3A + H+ (R03948, EC 2.1.1.130). Catalysed by precorrin-2/cobalt-factor-2 C20-methyltransferase: cobI (U0041_15570).
3. Precorrin 3A => Precorrin 3B. Reaction R05217.
4. Precorrin 3B => Precorrin 4. S-Adenosyl-L-methionine + Precorrin 3B <=> S-Adenosyl-L-homocysteine + Precorrin 4 (R05180, EC 2.1.1.131). Catalysed by precorrin-3B C17-methyltransferase / cobalt-factor III methyltransferase: cobJ (U0041_15565).
5. Precorrin 4 => Precorrin 5. S-Adenosyl-L-methionine + Precorrin 4 <=> S-Adenosyl-L-homocysteine + Precorrin 5 (R05181, EC 2.1.1.133). Catalysed by precorrin-4/cobalt-precorrin-4 C11-methyltransferase: cobM (U0041_15545).
6. Precorrin 5 => Precorrin 6X. Precorrin 6X + Acetate + S-Adenosyl-L-homocysteine <=> Precorrin 5 + S-Adenosyl-L-methionine + H2O (R05219, EC 2.1.1.152). Catalysed by precorrin-6A synthase: cobF (U0041_15535).
7. Precorrin 6X => Precorrin 6Y. Reaction R05150.
8. Precorrin 6Y => Precorrin 8X. Reaction R05149.
9. Precorrin 8X => Hydrogenobyrinate. Reaction R05177.
10. Hydrogenobyrinate => Hydrogenobyrinate a,c diamide. Reaction R05224.
11. Hydrogenobyrinate a,c diamide => Cob(II)yrinate a,c diamide. Hydrogenobyrinate a,c diamide + Cobalt ion + ATP + H2O <=> Cob(II)yrinate a,c diamide + Orthophosphate + ADP + H+ (R05227, EC 6.6.1.2). Catalysed by cobaltochelatase CobN: cobN (U0041_15585); cobaltochelatase CobS: cobS (U0041_17145); cobaltochelatase CobT: cobT (U0041_14720).

## Further reactions
  Cobalt-sirohydrochlorin => Cobalt-factor III. Cobalt-sirohydrochlorin + S-Adenosyl-L-methionine <=> Cobalt-factor III + S-Adenosyl-L-homocysteine (R05808, EC 2.1.1.151). Catalysed by precorrin-2/cobalt-factor-2 C20-methyltransferase: cobI.
  Cobalt-factor III => Cobalt-precorrin 4. S-Adenosyl-L-methionine + Cobalt-factor III + Reduced acceptor <=> S-Adenosyl-L-homocysteine + Cobalt-precorrin 4 + Acceptor (R11580, EC 2.1.1.272). Catalysed by precorrin-3B C17-methyltransferase / cobalt-factor III methyltransferase: cobJ.
  Cobalt-precorrin 4 => Cobalt-precorrin 5A. Cobalt-precorrin 4 + S-Adenosyl-L-methionine <=> Cobalt-precorrin 5A + S-Adenosyl-L-homocysteine (R05810, EC 2.1.1.271). Catalysed by precorrin-4/cobalt-precorrin-4 C11-methyltransferase: cobM.
  Coproporphyrin III => Fe-coproporphyrin III. Fe-coproporphyrin III + 2 H+ <=> Coproporphyrin III + Fe2+ (R11329, EC 4.99.1.9). Catalysed by protoporphyrin/coproporphyrin ferrochelatase: hemH.
  Glycine => 5-Aminolevulinate. Succinyl-CoA + Glycine <=> 5-Aminolevulinate + CoA + CO2 (R00830, EC 2.3.1.37). Catalysed by 5-aminolevulinate synthase: hemA (U0041_12570), hemA (U0041_19805).
  Cob(I)yrinate a,c diamide => Adenosyl cobyrinate a,c diamide. Cob(I)yrinate a,c diamide + ATP <=> Adenosyl cobyrinate a,c diamide + Triphosphate (R05220, EC 2.5.1.17). Catalysed by cob(I)alamin adenosyltransferase: cobO.
  Uroporphyrinogen I => Coproporphyrinogen I. Uroporphyrinogen I <=> Coproporphyrinogen I + 4 CO2 (R04972, EC 4.1.1.37). Catalysed by uroporphyrinogen decarboxylase: hemE.
  Protoporphyrin => Magnesium protoporphyrin. ATP + Protoporphyrin + Magnesium cation + H2O <=> ADP + Orthophosphate + Magnesium protoporphyrin + 2 H+ (R03877, EC 6.6.1.1). Catalysed by magnesium chelatase subunit I: bchI (U0041_19240).
  Magnesium protoporphyrin => Magnesium protoporphyrin monomethyl ester. S-Adenosyl-L-methionine + Magnesium protoporphyrin <=> S-Adenosyl-L-homocysteine + Magnesium protoporphyrin monomethyl ester (R04237, EC 2.1.1.11). Catalysed by magnesium-protoporphyrin O-methyltransferase: bchM (U0041_19845).
  Magnesium protoporphyrin monomethyl ester => 13(1)-Hydroxy-magnesium-protoporphyrin IX 13-monomethyl ester. Magnesium protoporphyrin monomethyl ester + NADPH + H+ + Oxygen <=> 13(1)-Hydroxy-magnesium-protoporphyrin IX 13-monomethyl ester + NADP+ + H2O (R06265, EC 1.14.13.81). Catalysed by magnesium-protoporphyrin IX monomethyl ester (oxidative) cyclase: acsF (U0041_19815).
  13(1)-Hydroxy-magnesium-protoporphyrin IX 13-monomethyl ester => 13(1)-Oxo-magnesium-protoporphyrin IX 13-monomethyl ester. 13(1)-Hydroxy-magnesium-protoporphyrin IX 13-monomethyl ester + NADPH + H+ + Oxygen <=> 13(1)-Oxo-magnesium-protoporphyrin IX 13-monomethyl ester + NADP+ + 2 H2O (R06266, EC 1.14.13.81). Catalysed by magnesium-protoporphyrin IX monomethyl ester (oxidative) cyclase: acsF.
  13(1)-Oxo-magnesium-protoporphyrin IX 13-monomethyl ester => Divinylprotochlorophyllide. 13(1)-Oxo-magnesium-protoporphyrin IX 13-monomethyl ester + NADPH + H+ + Oxygen <=> Divinylprotochlorophyllide + NADP+ + 2 H2O (R06267, EC 1.14.13.81). Catalysed by magnesium-protoporphyrin IX monomethyl ester (oxidative) cyclase: acsF.
  Chlorophyllide => Chlorophyll a. Chlorophyllide + Phytyl diphosphate <=> Chlorophyll a + Diphosphate (R06284, EC 2.5.1.62). Catalysed by chlorophyll/bacteriochlorophyll a synthase: chlG (U0041_19885).
  Chlorophyllide => 3-Vinylbacteriochlorophyllide a. Chlorophyllide + 2 Reduced ferredoxin + ATP + H2O + 2 H+ <=> 3-Vinylbacteriochlorophyllide a + 2 Oxidized ferredoxin + ADP + Orthophosphate (R09053, EC 1.3.7.15). Catalysed by 3,8-divinyl chlorophyllide a/chlorophyllide a reductase subunit Y: bchY (U0041_19195); 3,8-divinyl chlorophyllide a/chlorophyllide a reductase subunit Z: bchZ (U0041_19190).
  3-Vinylbacteriochlorophyllide a => 3-Hydroxyethylbacteriochlorophyllide a. 3-Vinylbacteriochlorophyllide a + H2O <=> 3-Hydroxyethylbacteriochlorophyllide a (R09054, EC 4.2.1.165). Catalysed by 3-vinyl bacteriochlorophyllide hydratase: bchF (U0041_19870).
  3-Hydroxyethylbacteriochlorophyllide a => Bacteriochlorophyllide a. 3-Hydroxyethylbacteriochlorophyllide a + NAD+ <=> Bacteriochlorophyllide a + NADH + H+ (R09055, EC 1.1.1.396). Catalysed by bacteriochlorophyllide a dehydrogenase: bchC (U0041_19205).
  Bacteriochlorophyllide b => Geranylgeranyl bacteriochlorophyllide b. Bacteriochlorophyllide b + Geranylgeranyl diphosphate <=> Geranylgeranyl bacteriochlorophyllide b + Diphosphate (R11517, EC 2.5.1.133). Catalysed by chlorophyll/bacteriochlorophyll a synthase: chlG.
  Bacteriochlorophyllide a => Geranylgeranyl bacteriochlorophyllide a. Geranylgeranyl diphosphate + Bacteriochlorophyllide a <=> Geranylgeranyl bacteriochlorophyllide a + Diphosphate (R11514, EC 2.5.1.133). Catalysed by chlorophyll/bacteriochlorophyll a synthase: chlG.
  Chlorophyllide => 3-Hydroxyethylchlorophyllide a. Chlorophyllide + H2O <=> 3-Hydroxyethylchlorophyllide a (R09059, EC 4.2.1.165). Catalysed by 3-vinyl bacteriochlorophyllide hydratase: bchF.
  3-Hydroxyethylchlorophyllide a => 3-Hydroxyethylbacteriochlorophyllide a. 3-Hydroxyethylchlorophyllide a + 2 Reduced ferredoxin + ATP + H2O + 2 H+ <=> 3-Hydroxyethylbacteriochlorophyllide a + 2 Oxidized ferredoxin + ADP + Orthophosphate (R09060, EC 1.3.7.15). Catalysed by 3,8-divinyl chlorophyllide a/chlorophyllide a reductase subunit Y: bchY; 3,8-divinyl chlorophyllide a/chlorophyllide a reductase subunit Z: bchZ.
  Chlorophyllide b => Chlorophyll b. Chlorophyllide b + Phytyl diphosphate <=> Chlorophyll b + Diphosphate (R09067, EC 2.5.1.62). Catalysed by chlorophyll/bacteriochlorophyll a synthase: chlG.
  Protochlorophyllide => Chlorophyllide. Chlorophyllide + Oxidized ferredoxin + 2 ADP + 2 Orthophosphate <=> Protochlorophyllide + Reduced ferredoxin + 2 ATP + 2 H2O (R06282, EC 1.3.7.7). Catalysed by light-independent protochlorophyllide reductase subunit L: bchL (U0041_19850); light-independent protochlorophyllide reductase subunit B: bchB (U0041_19860).
  Fe2+ => Fe3+. Oxygen + 4 Fe2+ + 4 H+ <=> 4 Fe3+ + 2 H2O (R00078, EC 1.16.3.1). Catalysed by bacterioferritin: bfr (U0041_01335).
  Cob(I)alamin => Cobamide coenzyme. ATP + Cob(I)alamin <=> Triphosphate + Cobamide coenzyme (R01492, EC 2.5.1.17). Catalysed by cob(I)alamin adenosyltransferase: cobO.
  Cobinamide => Adenosyl cobinamide. ATP + Cobinamide <=> Triphosphate + Adenosyl cobinamide (R07268, EC 2.5.1.17). Catalysed by cob(I)alamin adenosyltransferase: cobO.

## Modules complete in this genome
  Cobalamin biosynthesis, cobyrinate a,c-diamide => cobalamin (M00122)
